Pathway: Biotin metabolism - Vagococcus zengguangii
KEGG pathway vao00780
Organism: Vagococcus zengguangii (Prokaryotes > Bacteria > Bacilli > Vagococcus)
Derived from the reference map by orthology, which does not show that the pathway is active here.
Only part of this genome's gene assignments is listed here.
Class: Metabolism > Metabolism of cofactors and vitamins

Reactions
* Malonyl-[acp] methyl ester => 3-Ketoglutaryl-[acp] methyl ester. Malonyl-[acp] methyl ester + Malonyl-[acyl-carrier protein] <=> 3-Ketoglutaryl-[acp] methyl ester + CO2 + Acyl-carrier protein (R10115, EC 2.3.1.179). Catalysed by 3-oxoacyl-[acyl-carrier-protein] synthase II: fabF (FA707_03015).
* 3-Hydroxyglutaryl-[acp] methyl ester => Enoylglutaryl-[acp] methyl ester. 3-Hydroxyglutaryl-[acp] methyl ester <=> Enoylglutaryl-[acp] methyl ester + H2O (R10117, EC 4.2.1.59). Catalysed by 3-hydroxyacyl-[acyl-carrier-protein] dehydratase: fabZ (FA707_03025).
* Glutaryl-[acp] methyl ester => 3-Ketopimeloyl-[acp] methyl ester. Glutaryl-[acp] methyl ester + Malonyl-[acyl-carrier protein] <=> 3-Ketopimeloyl-[acp] methyl ester + CO2 + Acyl-carrier protein (R10119, EC 2.3.1.179). Catalysed by 3-oxoacyl-[acyl-carrier-protein] synthase II: fabF.
* 3-Hydroxypimeloyl-[acp] methyl ester => Enoylpimeloyl-[acp] methyl ester. 3-Hydroxypimeloyl-[acp] methyl ester <=> Enoylpimeloyl-[acp] methyl ester + H2O (R10121, EC 4.2.1.59). Catalysed by 3-hydroxyacyl-[acyl-carrier-protein] dehydratase: fabZ.
